Coenzyme A biosynthesis in Acetohalobium arabaticum DSM 5501

Class: Cofactor biosynthesis. Proteins placed by automatic annotation (unreviewed entries).

Sub-pathway: CoA from (R)-pantothenate
Step 1 of 5: pantothenate kinase (EC 2.7.1.33). Genes: coaX (Acear_0118, D9QSY1)
  (R)-pantothenate + ATP = (R)-4'-phosphopantothenate + ADP + H(+) [RHEA:16373]
Step 3 of 5: phosphopantothenoylcysteine decarboxylase (EC 4.1.1.36); phosphopantothenate--cysteine ligase (CTP) (EC 6.3.2.5). Genes: coaBC (Acear_1449, D9QR18)
  N-[(R)-4-phosphopantothenoyl]-L-cysteine + H(+) = (R)-4'-phosphopantetheine + CO2 [RHEA:16793]
  (R)-4'-phosphopantothenate + L-cysteine + CTP = N-[(R)-4-phosphopantothenoyl]-L-cysteine + CMP + diphosphate + H(+) [RHEA:19397]
Step 4 of 5: pantetheine-phosphate adenylyltransferase (EC 2.7.7.3). Genes: coaD (Acear_1417, D9QQY6)
  (R)-4'-phosphopantetheine + ATP + H(+) = 3'-dephospho-CoA + diphosphate [RHEA:19801]
Step 5 of 5: dephospho-CoA kinase (EC 2.7.1.24). Genes: coaE (Acear_0345, D9QU99)
  3'-dephospho-CoA + ATP = ADP + CoA + H(+) [RHEA:18245]
